Coenzyme metabolism > chlorophyll metabolism > chlorophyll biosynthesis > Mg-protoporphyrin IX O-methyltransferase (CHLM)
Aquilegia oxysepala, MapMan bin assignment (PLAZA 5.0)

Identifier: 7.13.1.2
Parent bin: Coenzyme metabolism > chlorophyll metabolism > chlorophyll biosynthesis

Genes assigned to this bin (1):
- Aqoxy5G03144
